GDP-L-fucose biosynthesis via de novo pathway in Rosistilla carotiformis

Class: Nucleotide-sugar biosynthesis. Proteins placed by automatic annotation (unreviewed entries).

Sub-pathway: GDP-L-fucose from GDP-alpha-D-mannose
Step 2 of 2: GDP-L-fucose synthase (EC 1.1.1.271). Genes: fcl (Poly24_19670, A0A518JRU2)
  GDP-beta-L-fucose + NADP(+) = GDP-4-dehydro-alpha-D-rhamnose + NADPH + H(+) [RHEA:18885]
